Pathway: Citrate cycle (TCA cycle) - Macrococcus psychrotolerans
KEGG pathway mpsh00020
Organism: Macrococcus psychrotolerans (Prokaryotes > Bacteria > Bacilli > Macrococcus)
Derived from the reference map by orthology, which does not show that the pathway is active here.
Only part of this genome's gene assignments is listed here.
Class: Metabolism > Carbohydrate metabolism

Citrate cycle, second carbon oxidation, 2-oxoglutarate => oxaloacetate (module M00011, complete in this genome):
1) 2-Oxoglutarate + Enzyme N6-(lipoyl)lysine => [Dihydrolipoyllysine-residue succinyltransferase] S-succinyldihydrolipoyllysine. 2-Oxoglutarate + Thiamin diphosphate <=> 3-Carboxy-1-hydroxypropyl-ThPP + CO2 (R00621, EC 1.2.4.2). Catalysed by 2-oxoglutarate dehydrogenase E1 component: QA539_05495. Then: 3-Carboxy-1-hydroxypropyl-ThPP + Enzyme N6-(lipoyl)lysine <=> [Dihydrolipoyllysine-residue succinyltransferase] S-succinyldihydrolipoyllysine + Thiamin diphosphate (R03316, EC 1.2.4.2). Catalysed by 2-oxoglutarate dehydrogenase E1 component: QA539_05495. Alternatively: 2-Oxoglutarate + Enzyme N6-(lipoyl)lysine <=> [Dihydrolipoyllysine-residue succinyltransferase] S-succinyldihydrolipoyllysine + CO2 (R01700, EC 1.2.4.2). Catalysed by 2-oxoglutarate dehydrogenase E1 component: QA539_05495.
2) [Dihydrolipoyllysine-residue succinyltransferase] S-succinyldihydrolipoyllysine <=> Succinyl-CoA + Enzyme N6-(dihydrolipoyl)lysine. Succinyl-CoA + Enzyme N6-(dihydrolipoyl)lysine <=> CoA + [Dihydrolipoyllysine-residue succinyltransferase] S-succinyldihydrolipoyllysine (R02570, EC 2.3.1.61). Catalysed by 2-oxoglutarate dehydrogenase E2 component (dihydrolipoamide succinyltransferase): odhB (QA539_05490).
3) Enzyme N6-(dihydrolipoyl)lysine <=> Enzyme N6-(lipoyl)lysine. Enzyme N6-(dihydrolipoyl)lysine + NAD+ <=> Enzyme N6-(lipoyl)lysine + NADH + H+ (R07618, EC 1.8.1.4). Catalysed by dihydrolipoyl dehydrogenase: lpdA (QA539_01590), lpdA (QA539_03935).
- Alternative to steps 1-2: 2-Oxoglutarate <=> Succinyl-CoA. 2 Reduced ferredoxin + Succinyl-CoA + CO2 + 2 H+ <=> 2 Oxidized ferredoxin + 2-Oxoglutarate + CoA (R01197, EC 1.2.7.11, 1.2.7.3). Catalysed by 2-oxoglutarate/2-oxoacid ferredoxin oxidoreductase subunit alpha: QA539_04860; 2-oxoglutarate/2-oxoacid ferredoxin oxidoreductase subunit beta: QA539_04865.
4) Succinyl-CoA <=> Succinate. ATP + Succinate + CoA <=> ADP + Orthophosphate + Succinyl-CoA (R00405, EC 6.2.1.5). Catalysed by succinyl-CoA synthetase alpha subunit: sucD (QA539_04620); succinyl-CoA synthetase beta subunit: sucC (QA539_04615).
5) Succinate <=> Fumarate. Quinone + Succinate <=> Hydroquinone + Fumarate (R02164, EC 1.3.5.1). Catalysed by succinate dehydrogenase flavoprotein subunit: sdhA (QA539_06900); succinate dehydrogenase iron-sulfur subunit: sdhB (QA539_06895).
6) Fumarate <=> (S)-Malate. (S)-Malate <=> Fumarate + H2O (R01082, EC 4.2.1.2). Catalysed by fumarate hydratase, class II: fumC (QA539_08240).
7) (S)-Malate => Oxaloacetate. (S)-Malate + NAD+ <=> Oxaloacetate + NADH + H+ (R00342, EC 1.1.1.37). Catalysed by malate dehydrogenase: mdh (QA539_07120). Alternatively: (S)-Malate + Quinone <=> Oxaloacetate + Hydroquinone (R00361, EC 1.1.5.4). Catalysed by malate dehydrogenase (quinone): lqo (QA539_02055), mqo (QA539_02205).

Citrate cycle, first carbon oxidation, oxaloacetate => 2-oxoglutarate (module M00010, complete in this genome):
1) Oxaloacetate + Acetyl-CoA <=> Citrate. Citrate + CoA <=> Acetyl-CoA + H2O + Oxaloacetate (R00351, EC 2.3.3.5). Catalysed by 2-methylcitrate synthase: QA539_07130.
2) Citrate <=> Isocitrate. Citrate <=> cis-Aconitate + H2O (R01325, EC 4.2.1.3). Catalysed by aconitate hydratase A / 2-methylisocitrate dehydratase: acnA (QA539_05165). Then: Isocitrate <=> cis-Aconitate + H2O (R01900, EC 4.2.1.3). Catalysed by aconitate hydratase A / 2-methylisocitrate dehydratase: acnA. Alternatively: Citrate <=> Isocitrate (R01324, EC 4.2.1.3). Catalysed by aconitate hydratase A / 2-methylisocitrate dehydratase: acnA.
3) Isocitrate => 2-Oxoglutarate. Isocitrate + NADP+ <=> Oxalosuccinate + NADPH + H+ (R01899, EC 1.1.1.42). Catalysed by isocitrate dehydrogenase: icd (QA539_07125). Then: Oxalosuccinate <=> 2-Oxoglutarate + CO2 (R00268, EC 1.1.1.42). Catalysed by isocitrate dehydrogenase: icd. Alternatively: Isocitrate + NADP+ <=> 2-Oxoglutarate + CO2 + NADPH + H+ (R00267, EC 1.1.1.42). Catalysed by isocitrate dehydrogenase: icd.

Pyruvate oxidation, pyruvate => acetyl-CoA (module M00307, complete in this genome):
1) Pyruvate + Thiamin diphosphate => 2-(alpha-Hydroxyethyl)thiamine diphosphate. Pyruvate + Thiamin diphosphate <=> 2-(alpha-Hydroxyethyl)thiamine diphosphate + CO2 (R00014, EC 1.2.4.1). Catalysed by pyruvate dehydrogenase E1 component subunit alpha: pdhA (QA539_03920); pyruvate dehydrogenase E1 component subunit beta: QA539_03925.
2) 2-(alpha-Hydroxyethyl)thiamine diphosphate + Enzyme N6-(lipoyl)lysine <=> [Dihydrolipoyllysine-residue acetyltransferase] S-acetyldihydrolipoyllysine + Thiamin diphosphate (R03270, EC 1.2.4.1). Catalysed by pyruvate dehydrogenase E1 component subunit alpha: pdhA; pyruvate dehydrogenase E1 component subunit beta: QA539_03925.
3) [Dihydrolipoyllysine-residue acetyltransferase] S-acetyldihydrolipoyllysine <=> Acetyl-CoA + Enzyme N6-(dihydrolipoyl)lysine. Acetyl-CoA + Enzyme N6-(dihydrolipoyl)lysine <=> CoA + [Dihydrolipoyllysine-residue acetyltransferase] S-acetyldihydrolipoyllysine (R02569, EC 2.3.1.12). Catalysed by pyruvate dehydrogenase E2 component (dihydrolipoyllysine-residue acetyltransferase): QA539_01605, QA539_03930.
- Alternative to steps 1-3: Pyruvate => Acetyl-CoA. Pyruvate + CoA + NAD+ <=> Acetyl-CoA + CO2 + NADH + H+ (R00209, EC 1.2.1.104). Catalysed by pyruvate dehydrogenase E1 component subunit alpha: pdhA; pyruvate dehydrogenase E1 component subunit beta: QA539_03925; dihydrolipoyl dehydrogenase: lpdA; pyruvate dehydrogenase E2 component (dihydrolipoyllysine-residue acetyltransferase): QA539_01605, QA539_03930. Alternatively: 2 Reduced ferredoxin + Acetyl-CoA + CO2 + 2 H+ <=> 2 Oxidized ferredoxin + Pyruvate + CoA (R01196, EC 1.2.7.11). Catalysed by 2-oxoglutarate/2-oxoacid ferredoxin oxidoreductase subunit alpha: QA539_04860; 2-oxoglutarate/2-oxoacid ferredoxin oxidoreductase subunit beta: QA539_04865.
4) Enzyme N6-(dihydrolipoyl)lysine <=> Enzyme N6-(lipoyl)lysine. Reaction R07618 (lpdA), as in step 3 of module M00011.

Further reactions:
- Oxaloacetate => Phosphoenolpyruvate. ATP + Oxaloacetate <=> ADP + Phosphoenolpyruvate + CO2 (R00341, EC 4.1.1.49). Catalysed by phosphoenolpyruvate carboxykinase (ATP): pckA (QA539_07965).
- Pyruvate => Oxaloacetate. ATP + Pyruvate + HCO3- <=> ADP + Orthophosphate + Oxaloacetate (R00344, EC 6.4.1.1). Catalysed by pyruvate carboxylase: QA539_04030.

Modules complete in this genome:
- Citrate cycle, first carbon oxidation, oxaloacetate => 2-oxoglutarate (M00010)
- Citrate cycle, second carbon oxidation, 2-oxoglutarate => oxaloacetate (M00011)
- Gluconeogenesis, oxaloacetate => fructose-6P (M00003)
- Pyruvate oxidation, pyruvate => acetyl-CoA (M00307)
